Chromatin organisation > DNA methylation > RNA-directed DNA methylation (RdDM) pathway > stabilization factor (SGS3)
Citrus clementina, MapMan bin assignment (PLAZA 5.0)

Identifier: 12.5.1.3
Parent bin: Chromatin organisation > DNA methylation > RNA-directed DNA methylation (RdDM) pathway

Genes assigned to this bin (1):
- LOC18036693 (protein SUPPRESSOR OF GENE SILENCING 3)
